One subsystem of EMBL GEMs Winogradskyella psychrotolerans RS 3, a genome-scale metabolic model of Winogradskyella psychrotolerans RS 3: 26 reactions and 15 genes.
The model file names no subsystems; reactions are grouped by the subsystem or pathway that their identifiers have in BiGG, VMH, KEGG or MetaCyc, so a group may be only a fragment of its pathway.

1. Arsenate reductase, EC 1.20.4.1
   Arsenate + 2 Reduced glutathione -> Arsenite + Oxidized glutathione + H2O  (cytosol)
   Genes: WP_020897864.1

2. Calcium / sodium antiporter (1:1)
   Calcium [cytosol] + Sodium [periplasm] <-> Sodium [cytosol] + Calcium [periplasm]
   Genes: WP_020895405.1

3. Chloride transport out via proton antiport (2:1) (periplasm)
   H+ [cytosol] + 2 Chloride [periplasm] -> 2 Chloride [cytosol] + H+ [periplasm]
   Genes: WP_040757725.1

4. Cobalt (Co+2) transport out via proton antiport (periplasm)
   Co2+ [cytosol] + H+ [periplasm] -> H+ [cytosol] + Co2+ [periplasm]
   Genes: WP_020897072.1

5. Cuprous Oxidase (Cu+1), EC 1.16.3
   4 Cu+ + 4 H+ + O2 -> 4 Cu2+ + 2 H2O  (periplasm)
   Genes: WP_020896564.1

6. Copper transport in via permease (no H+)
   Cu2+ [periplasm] -> Cu2+ [cytosol]

7. Copper (Cu+2) ABC transporter (periplasm), EC 3.6.3.4
   ATP [cytosol] + Cu2+ [cytosol] + H2O [cytosol] -> ADP [cytosol] + H+ [cytosol] + Phosphate [cytosol] + Cu2+ [periplasm]
   Genes: WP_040757237.1

8. Enterochelin Esterase, EC 3.1.1
   Enterochelin + 3 H2O -> 3 2,3-dihydroxybenzoylserine + 3 H+  (cytosol)

9. Iron (II) transport via ABC system (periplasm)
   ATP [cytosol] + H2O [cytosol] + Fe2+ [periplasm] -> ADP [cytosol] + Fe2+ [cytosol] + H+ [cytosol] + Phosphate [cytosol]
   Genes: WP_020896547.1

10. Ferroxidase, EC 1.16.3.1
   4 Fe2+ + 4 H+ + O2 -> 4 Fe3+ + 2 H2O  (periplasm)
   Genes: WP_020896564.1

11. Magnesium (Mg+2) ABC transporter (ubtake, periplasm), EC 3.6.3.2
   ATP [cytosol] + H2O [cytosol] + Magnesium [periplasm] -> ADP [cytosol] + H+ [cytosol] + Magnesium [cytosol] + Phosphate [cytosol]
   Genes: WP_020895650.1

12. Manganese (Mn+2) transport out via proton antiport (periplasm)
   Mn2+ [cytosol] + H+ [periplasm] -> H+ [cytosol] + Mn2+ [periplasm]
   Genes: WP_020897072.1

13. Sodium transport out via proton antiport (cytoplasm to periplasm)
   Sodium [cytosol] + H+ [periplasm] -> H+ [cytosol] + Sodium [periplasm]
   Genes: WP_020895028.1 or WP_020896983.1 or WP_040757498.1

14. Ammonia reversible transport (periplasm)
   Ammonium [periplasm] <-> Ammonium [cytosol]
   Genes: none (spontaneous)

15. Nickle (Ni+2) transport out via proton antiport (periplasm)
   Nickel [cytosol] + H+ [periplasm] -> H+ [cytosol] + Nickel [periplasm]
   Genes: WP_020897072.1

16. Nitrate transport in via nitrite antiport (periplasm)
   Nitrite [cytosol] + Nitrate [periplasm] -> Nitrate [cytosol] + Nitrite [periplasm]

17. O2 transport via diffusion (periplasm)
   O2 [periplasm] <-> O2 [cytosol]
   Genes: none (spontaneous)

18. Sulfate transport in via proton symport (periplasm to cytoplasm)
   H+ [periplasm] + Sulfate [periplasm] -> H+ [cytosol] + Sulfate [cytosol]

19. Thiosulfate transport via ABC system (periplasm), EC 3.6.3.25
   ATP [cytosol] + H2O [cytosol] + Thiosulfate [periplasm] -> ADP [cytosol] + H+ [cytosol] + Phosphate [cytosol] + Thiosulfate [cytosol]

20. Cadmium (Cd+2) transport out via proton antiport (periplasm)
   Cadmium [cytosol] + H+ [periplasm] -> H+ [cytosol] + Cadmium [periplasm]
   Genes: WP_020897072.1

21. Cadmium (+2) transport in via permease (no H+)
   Cadmium [periplasm] -> Cadmium [cytosol]

22. Potassium transport in via proton symport (periplasm)
   H+ [periplasm] + Potassium [periplasm] -> H+ [cytosol] + Potassium [cytosol]
   Genes: WP_020895699.1 or WP_020896656.1

23. Potassium transport out via proton antiport (periplasm)
   Potassium [cytosol] + H+ [periplasm] -> H+ [cytosol] + Potassium [periplasm]
   Genes: WP_020897180.1

24. Zinc (Zn+2) ABC transporter, efflux (periplasm), EC 3.6.3.5
   ATP [cytosol] + H2O [cytosol] + Zinc [cytosol] -> ADP [cytosol] + H+ [cytosol] + Phosphate [cytosol] + Zinc [periplasm]
   Genes: WP_020894469.1

25. Zinc transport in via permease (no H+)
   Zinc [periplasm] -> Zinc [cytosol]

26. Zinc (Zn+2) transport out via proton antiport (periplasm)
   Zinc [cytosol] + H+ [periplasm] -> H+ [cytosol] + Zinc [periplasm]
   Genes: WP_020897072.1

Genes: WP_020897864.1, WP_020895405.1, WP_020897072.1, WP_040757725.1, WP_020896564.1, WP_040757237.1, WP_020896547.1, WP_020895699.1, WP_020896656.1, WP_020897180.1, WP_020895650.1, WP_020895028.1, WP_020896983.1, WP_040757498.1, WP_020894469.1

Subsystem: Inorganic Ion Transport and Metabolism